Fructose and mannose metabolism in Tistlia consotensis USBA 355
Subsystem of EMBL GEMs Tistlia consotensis USBA 355, a genome-scale metabolic model of Tistlia consotensis USBA 355. It holds 3 reactions and 4 genes.
The model file names no subsystems; reactions are grouped by the subsystem or pathway that their identifiers have in BiGG, VMH, KEGG or MetaCyc, so a group may be only a fragment of its pathway.

1. D Fructose 1 phosphate D glyceraldehyde 3 phosphate lyase (FBA2), EC 4.1.2.13
   D-Fructose 1-phosphate <-> Dihydroxyacetone phosphate + D-Glyceraldehyde  (cytosol)
   Genes: WP_085124661.1

2. Mannose 1 phosphate guanylyltransferase (MAN1PT), EC 2.7.7.13
   GTP + H+ + D-Mannose 1-phosphate -> GDP-D-mannose + Diphosphate  (cytosol)
   Genes: WP_085120968.1 or WP_085125631.1

3. D sorbitol dehydrogenase  D fructose producing (SBTD_D2), EC 1.1.1.15
   NAD+ + D-Sorbitol -> D-Fructose + H+ + NADH  (cytosol)
   Genes: WP_085123483.1